Organism: Neophocaena asiaeorientalis asiaeorientalis. Proteins placed by automatic annotation (unreviewed entries).

Member: aldose 1-epimerase (EC 5.1.3.3). Genes: GALM (A0A341C370)
  alpha-D-glucose = beta-D-glucose [RHEA:10264]
  alpha-D-galactose = beta-D-galactose [RHEA:28675]
Member: UDP-glucose--hexose-1-phosphate uridylyltransferase (EC 2.7.7.12). Genes: GALT (A0A341C451)
  alpha-D-galactose 1-phosphate + UDP-alpha-D-glucose = alpha-D-glucose 1-phosphate + UDP-alpha-D-galactose [RHEA:13989]
Member: UDP-glucose 4-epimerase (EC 5.1.3.2); UDP-N-acetylglucosamine 4-epimerase (EC 5.1.3.7). Genes: GALE (A0A341D5V5)
  UDP-alpha-D-glucose = UDP-alpha-D-galactose [RHEA:22168]
  UDP-N-acetyl-alpha-D-glucosamine = UDP-N-acetyl-alpha-D-galactosamine [RHEA:20517]

Pathway: galactose metabolism (carbohydrate metabolism) in Neophocaena asiaeorientalis asiaeorientalis.
